MapMan bin: Vesicle trafficking > post-Golgi trafficking > clathrin coated vesicle (CCV) machinery > AP-5 cargo adaptor complex > large subunit zeta (AP5Z)
Species: Quercus lobata
Database: MapMan bin assignment (PLAZA 5.0)
Identifier: 22.3.1.6.1
Parent bin: Vesicle trafficking > post-Golgi trafficking > clathrin coated vesicle (CCV) machinery > AP-5 cargo adaptor complex

Genes assigned to this bin (1):
- LOC115958577 (AP-5 complex subunit zeta-1)
